Reactions with no subsystem in Encephalitozoon intestinalis (strain ATCC 50506)
Subsystem of Path2Models BMID000000142377, a genome-scale metabolic model of Encephalitozoon intestinalis (strain ATCC 50506). It holds 2 reactions and 2 genes.

1. pyruvate:NAD+ 2-oxidoreductase (CoA-acetylating) (MNXR4132_i), EC 1.2.1.-, 1.2.1.51, 1.2.4.1, 1.8.1.4, 2.3.1.12
   CoA + pyruvate + NAD(+) ⇌ NADH(2-) + CO(2) + acetyl-CoA(4-)  (intracellular)
   Genes: Eint_041140 or Eint_091020

2. BIOMASS_REACTION
   glycine + L-tyrosine zwitterion + L-aspartate(1-) + L-lysinium(1+) + L-threonine zwitterion + L-isoleucine zwitterion + L-leucine zwitterion + L-valine zwitterion + L-argininium(1+) + L-asparagine zwitterion + glutamate(1-) + L-glutamine zwitterion + L-proline + L-histidine zwitterion + L-alanine zwitterion + L-serine + L-cysteine zwitterion + L-methionine zwitterion + L-phenylalanine + L-tryptophan zwitterion + AMP + GMP(3-) + CMP + UMP(2-) + dAMP + dGMP(2-) + dCMP(2-) + dTMP + glycogen + ATP → ADP + phosphate + biomass  (biomass)